Organism: Chytriomyces confervae. Proteins placed by automatic annotation (unreviewed entries).

Other members. Genes: CcCBS67573_g03318 (A0A507FG97)

Pathway: sphingolipid metabolism (lipid metabolism) in Chytriomyces confervae.
